Organism: Thermococcus profundus. Proteins placed by automatic annotation (unreviewed entries).

Sub-pathway: XMP from IMP
Step 1 of 1: IMP dehydrogenase (EC 1.1.1.205). Genes: guaB (A3L09_08535, A0A2Z2MMZ6)
  IMP + NAD(+) + H2O = XMP + NADH + H(+) [RHEA:11708]

Pathway: XMP biosynthesis via de novo pathway (purine metabolism) in Thermococcus profundus.
